Aromatic Compounds Degradation, B Ketoadipate pathway in Gordonia malaquae NBRC 108250
Subsystem of EMBL GEMs Gordonia malaquae NBRC 108250, a genome-scale metabolic model of Gordonia malaquae NBRC 108250. It holds 4 reactions and 2 genes.
The model file names no subsystems; reactions are grouped by the subsystem or pathway that their identifiers have in BiGG, VMH, KEGG or MetaCyc, so a group may be only a fragment of its pathway.

- H2O + 5-Oxo-4,5-dihydrofuran-2-acetate -> H+ + 3-Oxoadipate in the cytosol. 3-oxoadipate enol-lactone hydrolase (EC 3.1.1.24), encoded by WP_008380276.1 or WP_008381175.1.
- Succinyl-CoA + 3-Oxoadipate -> 3-Oxoadipyl-CoA + Succinate in the cytosol. 3-oxoadipate CoA-transferase (EC 2.8.3.6), no gene assigned.
- O2 + 3,4-Dihydroxybenzoate -> 2 H+ + Cis,cis-Butadiene-1,2,4-tricarboxylate in the cytosol. Protocatechuate 3 4 dioxygenase (EC 1.13.11.3), no gene assigned.
- H+ + Cis,cis-Butadiene-1,2,4-tricarboxylate -> 4-Carboxymuconolactone in the cytosol. MUCCY kt (EC 5.5.1.2), no gene assigned.